A KEGG organism pathway
Organism: Caldisphaera lagunensis (Prokaryotes > Archaea > Thermoproteota > Caldisphaera)
Derived from the reference map by orthology, which does not show that the pathway is active here.

## Reactions
* Acetyl-CoA <=> Acetoacetyl-CoA. 2 Acetyl-CoA <=> CoA + Acetoacetyl-CoA (R00238, EC 2.3.1.9). Catalysed by acetyl-CoA C-acetyltransferase: Calag_0498, Calag_1255, Calag_0129, Calag_0130, Calag_1038.
* Acetoacetyl-CoA + Acetyl-CoA => (S)-3-Hydroxy-3-methylglutaryl-CoA. (S)-3-Hydroxy-3-methylglutaryl-CoA + CoA <=> Acetyl-CoA + H2O + Acetoacetyl-CoA (R01978, EC 2.3.3.10). Catalysed by hydroxymethylglutaryl-CoA synthase: Calag_0499.
* 4-Aminobutanoate <=> Succinate semialdehyde. 4-Aminobutanoate + 2-Oxoglutarate <=> Succinate semialdehyde + L-Glutamate (R01648, EC 2.6.1.19). Catalysed by 4-aminobutyrate aminotransferase: Calag_0699.
* Succinate <=> Fumarate. Quinone + Succinate <=> Hydroquinone + Fumarate (R02164, EC 1.3.5.1). Catalysed by succinate dehydrogenase flavoprotein subunit: Calag_0981, Calag_0990, Calag_0311; succinate dehydrogenase iron-sulfur subunit: Calag_0984, Calag_0993; succinate dehydrogenase cytochrome b subunit: Calag_0982; succinate dehydrogenase membrane anchor subunit: Calag_0983.
* Pyruvate => (S)-2-Acetolactate. (S)-2-Acetolactate + CO2 <=> 2 Pyruvate (R00226, EC 2.2.1.6). Catalysed by acetolactate synthase I/II/III large subunit: Calag_0153, Calag_0176, Calag_0836.
* Pyruvate => Acetyl-CoA. 2 Reduced ferredoxin + Acetyl-CoA + CO2 + 2 H+ <=> 2 Oxidized ferredoxin + Pyruvate + CoA (R01196, EC 1.2.7.1, 1.2.7.11). Catalysed by pyruvate ferredoxin oxidoreductase alpha subunit: Calag_1090, Calag_0568; pyruvate ferredoxin oxidoreductase beta subunit: Calag_1091, Calag_0567; pyruvate ferredoxin oxidoreductase delta subunit: Calag_1089, Calag_0569; pyruvate ferredoxin oxidoreductase gamma subunit: Calag_1088, Calag_0570; 2-oxoglutarate/2-oxoacid ferredoxin oxidoreductase subunit alpha: Calag_0327, Calag_0332; 2-oxoglutarate/2-oxoacid ferredoxin oxidoreductase subunit beta: Calag_0326, Calag_0331.
* Vinylacetyl-CoA <=> Crotonoyl-CoA (R03031, EC 5.3.3.3). Catalysed by 4-hydroxybutyryl-CoA dehydratase / vinylacetyl-CoA-Delta-isomerase: Calag_0024.
* 2-Hydroxyglutarate <=> 2-Hydroxyglutaryl-CoA. Acetyl-CoA + 2-Hydroxyglutarate <=> Acetate + 2-Hydroxyglutaryl-CoA (R04000, EC 2.8.3.12). Catalysed by glutaconate CoA-transferase, subunit A: Calag_0063; glutaconate CoA-transferase, subunit B: Calag_0062.
* 4-Hydroxybutyryl-CoA <=> Crotonoyl-CoA. 4-Hydroxybutyryl-CoA <=> Crotonoyl-CoA + H2O (R10782, EC 4.2.1.120). Catalysed by 4-hydroxybutyryl-CoA dehydratase / vinylacetyl-CoA-Delta-isomerase: Calag_0024.

## Compounds on the reference map, across all species
Pyruvate; Acetyl-CoA; L-Glutamate; 2-Oxoglutarate; Succinate; Succinyl-CoA; Fumarate; Methanol; Butanoyl-CoA; Acetoacetate; Acetone; Succinate semialdehyde; Butanoic acid; Acetoacetyl-CoA; 4-Aminobutanoate; (S)-3-Hydroxy-3-methylglutaryl-CoA; (R)-Malate; Diacetyl; (R)-Acetoin; Crotonoyl-CoA; 4-Hydroxybutanoic acid; (R)-3-Hydroxybutanoate; (S)-3-Hydroxybutanoyl-CoA; Maleic acid; Butanal; (S)-Acetoin; Propan-2-ol; Vinylacetyl-CoA; Glutaconyl-1-CoA; Butanoylphosphate; 2-Hydroxyglutarate; (R,R)-Butane-2,3-diol; (S,S)-Butane-2,3-diol; 2-Hydroxyglutaryl-CoA; (R)-3-Hydroxybutanoyl-CoA; (R)-3-((R)-3-Hydroxybutanoyloxy)butanoate; (S)-2-Acetolactate; 1-Butanol; Poly-beta-hydroxybutyrate; 3-Butynoate; 3-Butyn-1-al; 3-Butyn-1-ol; 4-Hydroxybutyryl-CoA; Methyl acetate; meso-2,3-Butanediol; Propane; Butane

Name of this pathway: Butanoate metabolism - Caldisphaera lagunensis
KEGG pathway clg00650
Class: Metabolism > Carbohydrate metabolism

## Related pathways
* Glycolysis / Gluconeogenesis; Citrate cycle (TCA cycle); Alanine, aspartate and glutamate metabolism; Arginine and proline metabolism; Pyruvate metabolism
